A KEGG organism pathway
Organism: Henckelia pumila (Eukaryotes > Plants > Eudicots > African violet family)
The steps and any description are KEGG's general ones. This genome's genes are matched to them by orthology.
Only part of this genome's gene assignments is listed here.

## Reaction sequence 1 (genes listed for only part of it)
1. Acetyl-CoA + Oxaloacetate <=> Citrate. Citrate + CoA <=> Acetyl-CoA + H2O + Oxaloacetate (R00351, EC 2.3.3.1). Catalysed by citrate synthase: 140877135.
2. Citrate <=> cis-Aconitate. Reaction R01325.
3. cis-Aconitate <=> Isocitrate. Reaction R01900.
4. Isocitrate => Glyoxylate. Isocitrate <=> Succinate + Glyoxylate (R00479, EC 4.1.3.1). Catalysed by isocitrate/methylisocitrate lyase: 140887848.
5. Acetyl-CoA + Glyoxylate <=> (S)-Malate. (S)-Malate + CoA <=> Acetyl-CoA + H2O + Glyoxylate (R00472, EC 2.3.3.9). Catalysed by malate synthase: 140884170.
6. (S)-Malate <=> Oxaloacetate. Reaction R00342.

## Reaction sequence 2 (genes listed for only part of it)
1. D-Ribulose 1,5-bisphosphate => 2-Phosphoglycolate + 3-Phospho-D-glycerate. D-Ribulose 1,5-bisphosphate + Oxygen <=> 3-Phospho-D-glycerate + 2-Phosphoglycolate (R03140, EC 4.1.1.39). Catalysed by ribulose-bisphosphate carboxylase large chain: rbcL (73952658); ribulose-bisphosphate carboxylase small chain: 140882006.
2. 2-Phosphoglycolate => Glycolate. 2-Phosphoglycolate + H2O <=> Glycolate + Orthophosphate (R01334, EC 3.1.3.18). Catalysed by phosphoglycolate phosphatase: 140860395.
3. Glycolate + Oxygen <=> Glyoxylate + Hydrogen peroxide. Reaction R00475.
4. Hydrogen peroxide => Oxygen. 2 Hydrogen peroxide <=> Oxygen + 2 H2O (R00009, EC 1.11.1.6). Catalysed by catalase: 140879100.
5. From the product of step 3: Glyoxylate + L-Glutamate => 2-Oxoglutarate + Glycine. Glycine + 2-Oxoglutarate <=> Glyoxylate + L-Glutamate (R00372, EC 2.6.1.4, 2.6.1.44). Catalysed by alanine-glyoxylate transaminase / serine-glyoxylate transaminase / serine-pyruvate transaminase: 140880526; glutamate--glyoxylate aminotransferase: 140871216.
Alternative to step 5: Glyoxylate => Glycine. L-Alanine + Glyoxylate <=> Pyruvate + Glycine (R00369, EC 2.6.1.44). Catalysed by alanine-glyoxylate transaminase / serine-glyoxylate transaminase / serine-pyruvate transaminase: 140880526; glutamate--glyoxylate aminotransferase: 140871216.
6. Glycine => L-Serine. Reaction R00945.
7. L-Serine + Glyoxylate <=> Hydroxypyruvate + Glycine (R00588, EC 2.6.1.45). Catalysed by alanine-glyoxylate transaminase / serine-glyoxylate transaminase / serine-pyruvate transaminase: 140880526.
8. Hydroxypyruvate => D-Glycerate. D-Glycerate + NAD+ <=> Hydroxypyruvate + NADH + H+ (R01388, EC 1.1.1.29). Catalysed by glycerate dehydrogenase: 140890115.
9. D-Glycerate => 3-Phospho-D-glycerate. Reaction R01514.
10. From the product of step 7: Glycine => Ammonia. Glycine + Tetrahydrofolate + NAD+ <=> 5,10-Methylenetetrahydrofolate + Ammonia + CO2 + NADH + H+ (R01221, EC 1.4.1.27). Catalysed by glycine cleavage system P protein (glycine dehydrogenase): 140871020; dihydrolipoyl dehydrogenase: 140879893; glycine cleavage system T protein (aminomethyltransferase): 140886768.

## Further reactions
Acetyl-CoA => Acetoacetyl-CoA. 2 Acetyl-CoA <=> CoA + Acetoacetyl-CoA (R00238, EC 2.3.1.9). Catalysed by acetyl-CoA C-acetyltransferase: 140859838.
Formate <=> CO2. Formate + NAD+ <=> H+ + CO2 + NADH (R00519, EC 1.17.1.9). Catalysed by formate dehydrogenase: 140891253.
Oxalate => Oxalyl-CoA. ATP + Oxalate + CoA <=> AMP + Diphosphate + Oxalyl-CoA (R01558, EC 6.2.1.8). Catalysed by oxalate---CoA ligase: 140864609.
Glycolate <=> Glyoxylate. Glycolate + NAD+ <=> Glyoxylate + NADH + H+ (R00717, EC 1.1.1.29). Catalysed by glycerate dehydrogenase: 140890115.
L-Glutamate => L-Glutamine. ATP + L-Glutamate + Ammonia <=> ADP + Orthophosphate + L-Glutamine (R00253, EC 6.3.1.2). Catalysed by glutamine synthetase: 140872960, 140879565, 140880902.
L-Glutamine + 2-Oxoglutarate => L-Glutamate. 2 L-Glutamate + 2 Oxidized ferredoxin <=> L-Glutamine + 2-Oxoglutarate + 2 Reduced ferredoxin + 2 H+ (R00021, EC 1.4.7.1). Catalysed by glutamate synthase (ferredoxin): 140879719.
Acetate => Acetyl-CoA. ATP + Acetate + CoA <=> AMP + Diphosphate + Acetyl-CoA (R00235, EC 6.2.1.1). Catalysed by acetyl-CoA synthetase: 140887528; acetate/butyrate---CoA ligase: 140870673, 140872963.
N-Formylderivatives => Formate. Formamide + H2O <=> Formate + Ammonia (R00524, EC 3.5.1.49). Catalysed by formamidase: 140863079.
N-Formylderivatives => Formate. 10-Formyltetrahydrofolate + H2O <=> Formate + Tetrahydrofolate (R00944, EC 3.5.1.10). Catalysed by formyltetrahydrofolate deformylase: 140861451.

The pathway described above: Glyoxylate and dicarboxylate metabolism - Henckelia pumila
KEGG pathway hpum00630
Class: Metabolism > Carbohydrate metabolism

## Modules complete in this genome
Glyoxylate cycle (M00012)
Glycine cleavage system (M00621)
